# gene31413-v1.0-hybrid targets

Organism: Fragaria vesca
Source: PlantRegMap
Method: promoter scan with the factor's binding motif, no further support

Genes with the motif in their promoter (179):
gene00320-v1.0-hybrid, gene00372-v1.0-hybrid, gene00575-v1.0-hybrid, gene00640-v1.0-hybrid, gene00862-v1.0-hybrid, gene00877-v1.0-hybrid, gene00949-v1.0-hybrid, gene01167-v1.0-hybrid, gene01315-v1.0-hybrid, gene01367-v1.0-hybrid, gene01389-v1.0-hybrid, gene01451-v1.0-hybrid, gene01775-v1.0-hybrid, gene01911-v1.0-hybrid, gene02368-v1.0-hybrid, gene03299-v1.0-hybrid, gene04224-v1.0-hybrid, gene04422-v1.0-hybrid, gene04501-v1.0-hybrid, gene04564-v1.0-hybrid, gene05008-v1.0-hybrid, gene05207-v1.0-hybrid, gene05450-v1.0-hybrid, gene05553-v1.0-hybrid, gene05844-v1.0-hybrid,
gene06700-v1.0-hybrid, gene06805-v1.0-hybrid, gene07843-v1.0-hybrid, gene07909-v1.0-hybrid, gene08236-v1.0-hybrid, gene08249-v1.0-hybrid, gene08672-v1.0-hybrid, gene09415-v1.0-hybrid, gene09426-v1.0-hybrid, gene09473-v1.0-hybrid, gene09489-v1.0-hybrid, gene09566-v1.0-hybrid, gene09567-v1.0-hybrid, gene09585-v1.0-hybrid, gene09964-v1.0-hybrid, gene09976-v1.0-hybrid, gene10140-v1.0-hybrid, gene10307-v1.0-hybrid, gene10312-v1.0-hybrid, gene10461-v1.0-hybrid, gene10903-v1.0-hybrid, gene11259-v1.0-hybrid, gene11544-v1.0-hybrid, gene11549-v1.0-hybrid, gene11602-v1.0-hybrid,
gene11619-v1.0-hybrid, gene11787-v1.0-hybrid, gene11815-v1.0-hybrid, gene12429-v1.0-hybrid, gene12545-v1.0-hybrid, gene12724-v1.0-hybrid, gene12815-v1.0-hybrid, gene13065-v1.0-hybrid, gene13275-v1.0-hybrid, gene13284-v1.0-hybrid, gene13600-v1.0-hybrid, gene13692-v1.0-hybrid, gene13722-v1.0-hybrid, gene13750-v1.0-hybrid, gene13772-v1.0-hybrid, gene14085-v1.0-hybrid, gene14477-v1.0-hybrid, gene14572-v1.0-hybrid, gene14728-v1.0-hybrid, gene14893-v1.0-hybrid, gene15023-v1.0-hybrid, gene15175-v1.0-hybrid, gene15269-v1.0-hybrid, gene15344-v1.0-hybrid, gene15718-v1.0-hybrid,
gene15760-v1.0-hybrid, gene15907-v1.0-hybrid, gene15930-v1.0-hybrid, gene16319-v1.0-hybrid, gene16340-v1.0-hybrid, gene16459-v1.0-hybrid, gene16485-v1.0-hybrid, gene17069-v1.0-hybrid, gene17096-v1.0-hybrid, gene17673-v1.0-hybrid, gene17981-v1.0-hybrid, gene18064-v1.0-hybrid, gene18224-v1.0-hybrid, gene18358-v1.0-hybrid, gene18544-v1.0-hybrid, gene18587-v1.0-hybrid, gene18588-v1.0-hybrid, gene18663-v1.0-hybrid, gene18700-v1.0-hybrid, gene18720-v1.0-hybrid, gene18892-v1.0-hybrid, gene18989-v1.0-hybrid, gene19364-v1.0-hybrid, gene20250-v1.0-hybrid, gene20251-v1.0-hybrid,
gene20277-v1.0-hybrid, gene20609-v1.0-hybrid, gene20610-v1.0-hybrid, gene20997-v1.0-hybrid, gene21099-v1.0-hybrid, gene21141-v1.0-hybrid, gene21142-v1.0-hybrid, gene21269-v1.0-hybrid, gene21369-v1.0-hybrid, gene21406-v1.0-hybrid, gene21474-v1.0-hybrid, gene21524-v1.0-hybrid, gene21525-v1.0-hybrid, gene21899-v1.0-hybrid, gene22256-v1.0-hybrid, gene22608-v1.0-hybrid, gene22816-v1.0-hybrid, gene22840-v1.0-hybrid, gene22905-v1.0-hybrid, gene22906-v1.0-hybrid, gene23207-v1.0-hybrid, gene23296-v1.0-hybrid, gene23340-v1.0-hybrid, gene23373-v1.0-hybrid, gene23533-v1.0-hybrid,
gene23567-v1.0-hybrid, gene23698-v1.0-hybrid, gene24040-v1.0-hybrid, gene24085-v1.0-hybrid, gene24184-v1.0-hybrid, gene24187-v1.0-hybrid, gene24469-v1.0-hybrid, gene24975-v1.0-hybrid, gene26024-v1.0-hybrid, gene26079-v1.0-hybrid, gene26185-v1.0-hybrid, gene26283-v1.0-hybrid, gene26284-v1.0-hybrid, gene26357-v1.0-hybrid, gene26781-v1.0-hybrid, gene26887-v1.0-hybrid, gene26888-v1.0-hybrid, gene26962-v1.0-hybrid, gene27064-v1.0-hybrid, gene27099-v1.0-hybrid, gene27148-v1.0-hybrid, gene27442-v1.0-hybrid, gene27635-v1.0-hybrid, gene28045-v1.0-hybrid, gene28176-v1.0-hybrid,
gene28211-v1.0-hybrid, gene28598-v1.0-hybrid, gene28606-v1.0-hybrid, gene28779-v1.0-hybrid, gene28803-v1.0-hybrid, gene28992-v1.0-hybrid, gene29061-v1.0-hybrid, gene29201-v1.0-hybrid, gene29235-v1.0-hybrid, gene29339-v1.0-hybrid, gene29443-v1.0-hybrid, gene29675-v1.0-hybrid, gene30134-v1.0-hybrid, gene30951-v1.0-hybrid, gene31004-v1.0-hybrid, gene31331-v1.0-hybrid, gene31951-v1.0-hybrid, gene32463-v1.0-hybrid, gene33420-v1.0-hybrid, gene33905-v1.0-hybrid, gene34033-v1.0-hybrid, gene34093-v1.0-hybrid, gene34159-v1.0-hybrid, gene34326-v1.0-hybrid, gene34637-v1.0-hybrid,
gene34708-v1.0-hybrid, gene34712-v1.0-hybrid, gene34954-v1.0-hybrid, gene35047-v1.0-hybrid
